FMN biosynthesis in Algibacter pectinivorans

Class: Cofactor biosynthesis. Proteins placed by automatic annotation (unreviewed entries).

Sub-pathway: FMN from riboflavin (ATP route)
Step 1 of 1: riboflavin kinase (EC 2.7.1.26); FAD synthase (EC 2.7.7.2). Genes: SAMN04487987_102440 (A0A1I1NNH1)
  riboflavin + ATP = FMN + ADP + H(+) [RHEA:14357]
  FMN + ATP + H(+) = FAD + diphosphate [RHEA:17237]
